Organism: Glaesserella australis. Proteins placed by automatic annotation (unreviewed entries).

Sub-pathway: XMP from IMP
Step 1 of 1: IMP dehydrogenase (EC 1.1.1.205). Genes: guaB (C5N92_04555, A0A328C1A2)
  IMP + NAD(+) + H2O = XMP + NADH + H(+) [RHEA:11708]

Pathway: XMP biosynthesis via de novo pathway (purine metabolism) in Glaesserella australis.
